Glutamate metabolism in Microbacterium luticocti DSM 19459
Subsystem of EMBL GEMs Microbacterium luticocti DSM 19459, a genome-scale metabolic model of Microbacterium luticocti DSM 19459. It holds 4 reactions and 5 genes.
The model file names no subsystems; reactions are grouped by the subsystem or pathway that their identifiers have in BiGG, VMH, KEGG or MetaCyc, so a group may be only a fragment of its pathway.

1. Glutamine synthetase, EC 6.3.1.2
   ATP + L-Glutamate + Ammonium => ADP + L-Glutamine + H+ + Phosphate  (cytosol)
   Genes: WP_029145500.1

2. Glutaminase, EC 6.3.5.5
   L-Glutamine + H2O => L-Glutamate + Ammonium  (cytosol)
   Genes: WP_029145447.1

3. Glutamate dehydrogenase (NADP), EC 1.4.1.4
   L-Glutamate + H2O + NADP+ <=> 2-Oxoglutarate + H+ + NADPH + Ammonium  (cytosol)
   Genes: WP_029144595.1

4. Glutamate synthase (NADPH), EC 1.4.1.13
   2-Oxoglutarate + L-Glutamine + H+ + NADPH => 2 L-Glutamate + NADP+  (cytosol)
   Genes: WP_029144266.1 and WP_029144267.1

Genes: WP_029145500.1, WP_029144595.1, WP_029145447.1, WP_029144266.1, WP_029144267.1